Chromatin organisation > DNA methylation > RNA-independent DNA methylation > ASI1-AIPP1-EDM2 chromatin silencing regulator complex > component AIPP1/EDM3
Phyllostachys edulis, MapMan bin assignment (PLAZA 5.0)

Identifier: 12.5.2.5.2
Parent bin: Chromatin organisation > DNA methylation > RNA-independent DNA methylation > ASI1-AIPP1-EDM2 chromatin silencing regulator complex

Genes assigned to this bin (2):
- PH02Gene00241
- PH02Gene34214
